AGORA2 Bradyrhizobium japonicum E109: Glutathione metabolism
Organism: Bradyrhizobium japonicum E109
8 reactions and 17 genes.

- L-3-Cyanoalanine + L-glutamate + H+ ⇌ gamma-Glutamyl-beta-cyanoalanine + H2O in the cytosol. (5-Glutamyl)-peptide:amino-acid 5-glutamyltransferase (EC 2.3.2.2), encoded by Bradyrhizobium_japonicum_E109__.RAST.CDS.791 or Bradyrhizobium_japonicum_E109__.RAST.CDS.2352 or Bradyrhizobium_japonicum_E109__.RAST.CDS.3555 or Bradyrhizobium_japonicum_E109__.RAST.CDS.9177 or Bradyrhizobium_japonicum_E109__.RAST.CDS.7962 or Bradyrhizobium_japonicum_E109__.RAST.CDS.571 or Bradyrhizobium_japonicum_E109__.RAST.CDS.7759 or Bradyrhizobium_japonicum_E109__.RAST.CDS.7417 or Bradyrhizobium_japonicum_E109__.RAST.CDS.7195. MetaNetX MNXR74185.
- L-3-Cyanoalanine + L-glutamate + 2 H+ → gamma-Glutamyl-3-aminopropiononitrile + CO2 + H2O in the cytosol. (5-Glutamyl)-peptide:amino-acid 5-glutamyltransferase (EC 2.3.2.2), encoded by Bradyrhizobium_japonicum_E109__.RAST.CDS.2352 or Bradyrhizobium_japonicum_E109__.RAST.CDS.791 or Bradyrhizobium_japonicum_E109__.RAST.CDS.3555 or Bradyrhizobium_japonicum_E109__.RAST.CDS.571 or Bradyrhizobium_japonicum_E109__.RAST.CDS.7759 or Bradyrhizobium_japonicum_E109__.RAST.CDS.9177 or Bradyrhizobium_japonicum_E109__.RAST.CDS.7962 or Bradyrhizobium_japonicum_E109__.RAST.CDS.7195 or Bradyrhizobium_japonicum_E109__.RAST.CDS.7417. MetaNetX MNXR79647.
- L-cysteinylglycine + H2O → L-cysteine + Glycine in the cytosol. Alanyl Aminopeptidase (Cys-Gly) (EC 3.4.11.1, 3.4.11.2, 3.4.11.23, 3.4.13.-, 3.4.13.18), encoded by (Bradyrhizobium_japonicum_E109__.RAST.CDS.3734 or Bradyrhizobium_japonicum_E109__.RAST.CDS.9098) or Bradyrhizobium_japonicum_E109__.RAST.CDS.5970 or Bradyrhizobium_japonicum_E109__.RAST.CDS.8744. Rhea 28786; KEGG R00899; MetaNetX MNXR95828.
- ATP + L-cysteine + L-glutamate → ADP + gamma-L-Glutamyl-L-cysteine + H+ + phosphate in the cytosol. Gamma-Glutamylcysteine Synthetase (EC 6.3.2.2), encoded by Bradyrhizobium_japonicum_E109__.RAST.CDS.9044. Rhea 13288; KEGG R00894; MetaNetX MNXR100074.
- ATP + gamma-L-Glutamyl-L-cysteine + Glycine → ADP + Reduced glutathione + H+ + phosphate in the cytosol. Glutathione Synthetase (EC 6.3.2.3), encoded by Bradyrhizobium_japonicum_E109__.RAST.CDS.657. Rhea 13560; KEGG R00497; MetaNetX MNXR100450.
- 2 Reduced glutathione + Hydrogen peroxide → Oxidized glutathione + 2 H2O in the cytosol. Glutathione Peroxidase (EC 1.11.1.9), encoded by Bradyrhizobium_japonicum_E109__.RAST.CDS.5915. MetaNetX MNXR2828.
- 2 Reduced glutathione + NADP+ ⇌ Oxidized glutathione + H+ + NADPH in the cytosol. glutathione disulfide reductase (EC 1.8.1.7), encoded by Bradyrhizobium_japonicum_E109__.RAST.CDS.6399. MetaNetX MNXR2826.
- L-cysteinylglycine + L-glutamate → Reduced glutathione + H2O in the cytosol. Gamma-glutamyltransferase (EC 2.3.2.2), encoded by Bradyrhizobium_japonicum_E109__.RAST.CDS.571 or Bradyrhizobium_japonicum_E109__.RAST.CDS.7759 or Bradyrhizobium_japonicum_E109__.RAST.CDS.9177 or Bradyrhizobium_japonicum_E109__.RAST.CDS.7962 or Bradyrhizobium_japonicum_E109__.RAST.CDS.7417 or Bradyrhizobium_japonicum_E109__.RAST.CDS.7195 or Bradyrhizobium_japonicum_E109__.RAST.CDS.3555 or Bradyrhizobium_japonicum_E109__.RAST.CDS.2352 or Bradyrhizobium_japonicum_E109__.RAST.CDS.791. MetaNetX MNXR31648.

Genes: Bradyrhizobium_japonicum_E109__.RAST.CDS.791, Bradyrhizobium_japonicum_E109__.RAST.CDS.2352, Bradyrhizobium_japonicum_E109__.RAST.CDS.3555, Bradyrhizobium_japonicum_E109__.RAST.CDS.9177, Bradyrhizobium_japonicum_E109__.RAST.CDS.7962, Bradyrhizobium_japonicum_E109__.RAST.CDS.571, Bradyrhizobium_japonicum_E109__.RAST.CDS.7759, Bradyrhizobium_japonicum_E109__.RAST.CDS.7417, Bradyrhizobium_japonicum_E109__.RAST.CDS.7195, Bradyrhizobium_japonicum_E109__.RAST.CDS.3734, Bradyrhizobium_japonicum_E109__.RAST.CDS.9098, Bradyrhizobium_japonicum_E109__.RAST.CDS.5970, Bradyrhizobium_japonicum_E109__.RAST.CDS.8744, Bradyrhizobium_japonicum_E109__.RAST.CDS.9044, Bradyrhizobium_japonicum_E109__.RAST.CDS.5915, Bradyrhizobium_japonicum_E109__.RAST.CDS.6399, Bradyrhizobium_japonicum_E109__.RAST.CDS.657